Organism: Armatimonas rosea. Proteins placed by automatic annotation (unreviewed entries).

Member: pyridoxal 5'-phosphate synthase (glutamine hydrolyzing) (EC 4.3.3.6). Genes: pdxS (HNQ39_001292, A0A7W9W612)
  aldehydo-D-ribose 5-phosphate + D-glyceraldehyde 3-phosphate + L-glutamine = pyridoxal 5'-phosphate + L-glutamate + phosphate + 3 H2O + H(+) [RHEA:31507]
Member: pyridoxal 5'-phosphate synthase (glutamine hydrolyzing) (EC 4.3.3.6); glutaminase (EC 3.5.1.2). Genes: pdxT (HNQ39_001291, A0A7W9SPA4)
  aldehydo-D-ribose 5-phosphate + D-glyceraldehyde 3-phosphate + L-glutamine = pyridoxal 5'-phosphate + L-glutamate + phosphate + 3 H2O + H(+) [RHEA:31507]
  L-glutamine + H2O = L-glutamate + NH4(+) [RHEA:15889]

Pathway: pyridoxal 5'-phosphate biosynthesis (cofactor biosynthesis) in Armatimonas rosea.
